Organism: Mus musculus (translated from human by orthology)

Regulation collected from pathway and interaction resources:
- Bfar inhibits [this gene product] [SIGNOR; PMID 21068390]
- Ctcf (Transcriptional repressor CTCF) induces transcription of [this gene product] [DoRothEA-A, ENCODE-proximal, ORegAnno, PAZAR, DoRothEA confidence A; PMID 22951020]
- Klf10 (Krueppel-like factor 10) induces transcription of [this gene product] [ExTRI, NTNU.Curated; PMID 21262377]
- Binding partners, no direction known: Bcl2 [BioGRID, HINT, HPRD, MPPI; PMID 9660918, 33961781]; Rnf185 [HINT, HuRI, IntAct; PMID 33961781, 32296183]; Scn3b [HuRI, IntAct; PMID 32296183]

Target: Tmbim6
Identifier: Q9D2C7
Protein name: Bax inhibitor 1